# Phytohormone action > abscisic acid > perception and signalling > receptor activities > recruitment factor (CAR)

Organism: Avicennia marina
Source: MapMan bin assignment (PLAZA 5.0)

Genes assigned to this bin (8):
- MSTRG.11307
- MSTRG.13600
- MSTRG.15324
- MSTRG.15325
- MSTRG.2786
- MSTRG.4579
- MSTRG.905
- MSTRG.9302

Identifier: 11.1.2.1.2
Parent bin: Phytohormone action > abscisic acid > perception and signalling > receptor activities
